Novobiocin biosynthesis - Vibrio sp. EJY3
KEGG pathway vej00401
Organism: Vibrio sp. EJY3 (Prokaryotes > Bacteria > other Gammaproteobacteria > Vibrio)
Genes are placed on KEGG's reference pathway by orthology. The organism may not use every step.
Class: Metabolism > Biosynthesis of other secondary metabolites

Reactions
L-Tyrosine <=> 3-(4-Hydroxyphenyl)pyruvate. L-Tyrosine + 2-Oxoglutarate <=> 3-(4-Hydroxyphenyl)pyruvate + L-Glutamate (R00734, EC 2.6.1.1, 2.6.1.57, 2.6.1.9). Catalysed by aspartate aminotransferase: VEJY3_19716; histidinol-phosphate aminotransferase: VEJY3_05565, VEJY3_17041; aromatic-amino-acid transaminase: VEJY3_10015, VEJY3_23021.
Prephenate => 3-(4-Hydroxyphenyl)pyruvate. Prephenate + NAD+ <=> 3-(4-Hydroxyphenyl)pyruvate + CO2 + NADH + H+ (R01728, EC 1.3.1.12). Catalysed by chorismate mutase / prephenate dehydrogenase: tyrA (VEJY3_02475).
